Fatty acid beta-oxidation in Corynebacterium timonense

Class: Lipid metabolism. Proteins placed by automatic annotation (unreviewed entries).

Member: enoyl-CoA hydratase (EC 4.2.1.17); 3-hydroxyacyl-CoA dehydrogenase (EC 1.1.1.35). Genes: SAMN04488539_0344 (A0A1H1LVB3)
  a (3S)-3-hydroxyacyl-CoA = a (2E)-enoyl-CoA + H2O [RHEA:16105]
  a (3S)-3-hydroxyacyl-CoA + NAD(+) = a 3-oxoacyl-CoA + NADH + H(+) [RHEA:22432]
  a 4-saturated-(3S)-3-hydroxyacyl-CoA = a (3E)-enoyl-CoA + H2O [RHEA:20724]
